Fatty acid biosynthesis in Isoalcanivorax pacificus W11-5

Class: Lipid metabolism. Proteins placed by automatic annotation (unreviewed entries).

Member: enoyl-[acyl-carrier-protein] reductase (NADH) (EC 1.3.1.9). Genes: S7S_09860 (A0A0B4XJC4)
  a 2,3-saturated acyl-[ACP] + NAD(+) = a (2E)-enoyl-[ACP] + NADH + H(+) [RHEA:10240]
Member: 3-hydroxyacyl-[acyl-carrier-protein] dehydratase (EC 4.2.1.59); trans-2-decenoyl-[acyl-carrier-protein] isomerase (EC 5.3.3.14). Genes: fabA (S7S_12310, A0A0B4XKS2)
  a (3R)-hydroxyacyl-[ACP] = a (2E)-enoyl-[ACP] + H2O [RHEA:13097]
  (3R)-hydroxydecanoyl-[ACP] = (2E)-decenoyl-[ACP] + H2O [RHEA:41860]
  (2E)-decenoyl-[ACP] = (3Z)-decenoyl-[ACP] [RHEA:23568]
Member: 3-oxoacyl-[acyl-carrier-protein] reductase (EC 1.1.1.100). Genes: S7S_08430 (A0A0B4XN12)
  a (3R)-hydroxyacyl-[ACP] + NADP(+) = a 3-oxoacyl-[ACP] + NADPH + H(+) [RHEA:17397]
Member: beta-ketoacyl-[acyl-carrier-protein] synthase I (EC 2.3.1.41). Genes: S7S_12315 (A0A0B4XQ45)
  a fatty acyl-[ACP] + malonyl-[ACP] + H(+) = a 3-oxoacyl-[ACP] + holo-[ACP] + CO2 [RHEA:22836]
  (3Z)-decenoyl-[ACP] + malonyl-[ACP] + H(+) = 3-oxo-(5Z)-dodecenoyl-[ACP] + holo-[ACP] + CO2 [RHEA:54940]
Member: beta-ketoacyl-[acyl-carrier-protein] synthase I (EC 2.3.1.41); beta-ketoacyl-[acyl-carrier-protein] synthase II (EC 2.3.1.179). Genes: S7S_08440 (A0A0B4XP92)
  a fatty acyl-[ACP] + malonyl-[ACP] + H(+) = a 3-oxoacyl-[ACP] + holo-[ACP] + CO2 [RHEA:22836]
  (9Z)-hexadecenoyl-[ACP] + malonyl-[ACP] + H(+) = 3-oxo-(11Z)-octadecenoyl-[ACP] + holo-[ACP] + CO2 [RHEA:55040]
Member: (phenol)carboxyphthiodiolenone synthase (EC 2.3.1.292). Genes: S7S_05310 (A0A0B4XMD0)
  docosanoyl-[(phenol)carboxyphthiodiolenone synthase] + 2 (S)-methylmalonyl-CoA + 3 malonyl-CoA + 5 NADPH + 10 H(+) = C34-carboxyphthiodiolenone-[(phenol)carboxyphthiodiolenone synthase] + 5 CO2 + 5 NADP(+) + 5 CoA + 2 H2O [RHEA:57752]
  icosanoyl-[(phenol)carboxyphthiodiolenone synthase] + 2 (S)-methylmalonyl-CoA + 3 malonyl-CoA + 5 NADPH + 10 H(+) = C32-carboxyphthiodiolenone-[(phenol)carboxyphthiodiolenone synthase] + 5 CO2 + 5 NADP(+) + 5 CoA + 2 H2O [RHEA:57748]
  19-(4-hydroxyphenyl)nonadecanoyl-[(phenol)carboxyphthiodiolenone synthase] + 2 (S)-methylmalonyl-CoA + 3 malonyl-CoA + 5 NADPH + 10 H(+) = C37-(phenol)carboxyphthiodiolenone-[(phenol)carboxyphthiodiolenone synthase] + 5 CO2 + 5 NADP(+) + 5 CoA + 2 H2O [RHEA:57760]
  17-(4-hydroxyphenyl)heptadecanoyl-[(phenol)carboxyphthiodiolenone synthase] + 2 (S)-methylmalonyl-CoA + 3 malonyl-CoA + 5 NADPH + 10 H(+) = C35-(phenol)carboxyphthiodiolenone-[(phenol)carboxyphthiodiolenone synthase] + 5 CO2 + 5 NADP(+) + 5 CoA + 2 H2O [RHEA:57756]
Other members. Genes: acpP (S7S_08435, A0A0B4XLU3), S7S_13930 (A0A0B4XRV3)
